A KEGG organism pathway
Organism: Leptolyngbya sp. NIES-3755 (Prokaryotes > Bacteria > Cyanobacteriota > Leptolyngbya)
The steps and any description are KEGG's general ones. This genome's genes are matched to them by orthology.

## Genes
  LEP3755_58790: hypothetical protein [K12340]
  LEP3755_09110: multidrug resistance efflux pump [K11003]
  LEP3755_08660: hemolysin secretion protein-like protein [K11003]
  LEP3755_36170: secretion protein HlyD family protein [K11003]
  LEP3755_08650: cyclic nucleotide-regulated ABC bacteriocin/lantibiotic exporter [K11004]
  LEP3755_09120: cyclic nucleotide-binding protein [K11004]
  LEP3755_36160: cyclic nucleotide-regulated ABC bacteriocin/lantibiotic exporter [K11004]
  LEP3755_41860: protein-export membrane protein SecD [K03072]
  LEP3755_41850: protein-export membrane protein SecF [K03074]
  LEP3755_54080: preprotein translocase subunit SecE [K03073]
  LEP3755_29760: hypothetical protein ycf47 [K03075]
  LEP3755_13400: preprotein translocase SecY [K03076]
  LEP3755_34990: YidC/Oxa1 family lipolytic protein [K03217]
  LEP3755_49040: preprotein translocase subunit secA [K03070; EC 7.4.2.8]
  LEP3755_14910: signal recognition particle-docking protein FtsY [K03110]
  LEP3755_03000: signal recognition particle protein [K03106; EC 3.6.5.4]
  LEP3755_01320: twin arginine translocase protein A [K03116]
  LEP3755_18260: Sec-independent protein translocase protein tatA/E-like protein [K03116]
  LEP3755_11160: Sec-independent protein translocase TatC [K03118]
  LEP3755_64740: hypothetical protein [K03205; EC 7.4.2.8]

Name of this pathway: Bacterial secretion system - Leptolyngbya sp. NIES-3755
KEGG pathway len03070
Class: Environmental Information Processing > Membrane transport

Gram-negative bacteria secrete a wide range of proteins whose functions include biogenesis of organelles, such as pilli and flagella, nutrient acquisition, virulence, and efflux of drugs and other toxins. Six distinct secretion systems have been shown to mediate protein export through the inner and outer membranes of Gram-negative bacteria. These pathways are highly conserved throughout the Gram-negative bacterial species. In Gram-positive bacteria, secreted proteins are commonly translocated across the single membrane by the Sec pathway or the two-arginine (Tat) pathway.
